Organism: Utricularia gibba
Source: MapMan bin assignment (PLAZA 5.0)

Genes assigned to this bin (2):
- unitig_26.g8936
- unitig_749.g14056

MapMan bin: Carbohydrate metabolism > gluconeogenesis > pyruvate orthophosphate dikinase activity > pyruvate orthophosphate dikinase
Identifier: 3.10.2.1
Parent bin: Carbohydrate metabolism > gluconeogenesis > pyruvate orthophosphate dikinase activity
